EMBL GEMs Massiliomicrobiota timonensis SN16: Tyrosine metabolism
Organism: Massiliomicrobiota timonensis SN16
4 reactions.
The model file names no subsystems; reactions are grouped by the subsystem or pathway that their identifiers have in BiGG, VMH, KEGG or MetaCyc, so a group may be only a fragment of its pathway.

- 3-(4-Hydroxyphenyl)pyruvate + O2 → CO2 + Homogentisate in the cytosol. 4 Hydroxyphenylpyruvateoxygen oxidoreductase (EC 1.13.11.27), no gene assigned.
- O2 + Homogentisate → H+ + 4 Maleylacetoacetate in the cytosol. Homogentisateoxygen 1 2 oxidoreductase  decyclizing (EC 1.13.11.5), no gene assigned.
- 4 Maleylacetoacetate → 4 Fumarylacetoacetate in the cytosol. Maleylacetoacetate isomerase (EC 5.2.1.2), no gene assigned.
- H2O + 4 Fumarylacetoacetate → Acetoacetate + Fumarate + H+ in the cytosol. Fumarylacetoacetase (EC 3.7.1.2), no gene assigned.